# Fatty acid biosynthesis - Legionella spiritensis
KEGG pathway lss00061
Organism: Legionella spiritensis (Prokaryotes > Bacteria > other Gammaproteobacteria > Legionella)
The steps and any description are KEGG's general ones. This genome's genes are matched to them by orthology.
Class: Metabolism > Lipid metabolism

## Fatty acid biosynthesis, elongation (module M00083, complete in this genome)
Step 1: Acetyl-[acyl-carrier protein] + Malonyl-[acyl-carrier protein] => Acetoacetyl-[acp]. Acetyl-[acyl-carrier protein] + Malonyl-[acyl-carrier protein] <=> Acetoacetyl-[acp] + CO2 + Acyl-carrier protein (R04355, EC 2.3.1.179, 2.3.1.41). Catalysed by 3-oxoacyl-[acyl-carrier-protein] synthase I: fabFn (NCTC12082_02410); 3-oxoacyl-[acyl-carrier-protein] synthase II: fabB_2 (NCTC12082_02152), fabF (NCTC12082_02409), fabB_1 (NCTC12082_00475).
Step 2: Acetoacetyl-[acp] <=> (3R)-3-Hydroxybutanoyl-[acyl-carrier protein]. (3R)-3-Hydroxybutanoyl-[acyl-carrier protein] + NADP+ <=> Acetoacetyl-[acp] + NADPH + H+ (R04533, EC 1.1.1.100). Catalysed by 3-oxoacyl-[acyl-carrier protein] reductase: fabG_8 (NCTC12082_02994), fabG_1 (NCTC12082_00473).
Step 3: (3R)-3-Hydroxybutanoyl-[acyl-carrier protein] <=> But-2-enoyl-[acyl-carrier protein]. (3R)-3-Hydroxybutanoyl-[acyl-carrier protein] <=> But-2-enoyl-[acyl-carrier protein] + H2O (R04428, EC 4.2.1.59). Catalysed by 3-hydroxyacyl-[acyl-carrier-protein] dehydratase: fabZ (NCTC12082_02683).
Step 4: But-2-enoyl-[acyl-carrier protein] <=> Butyryl-[acp]. Butyryl-[acp] + NAD+ <=> But-2-enoyl-[acyl-carrier protein] + NADH + H+ (R04429, EC 1.3.1.9). Catalysed by enoyl-[acyl-carrier protein] reductase I: fabI_1 (NCTC12082_01706), fabI_2 (NCTC12082_02804). Alternatively: Butyryl-[acp] + NADP+ <=> But-2-enoyl-[acyl-carrier protein] + NADPH + H+ (R04430, EC 1.3.1.10, 1.3.1.104). Catalysed by enoyl-[acyl-carrier protein] reductase I: fabI_1, fabI_2; enoyl-[acyl-carrier protein] reductase III: fabL (NCTC12082_02402).
Step 5: Butyryl-[acp] + Malonyl-[acyl-carrier protein] => 3-Oxohexanoyl-[acp]. Butyryl-[acp] + Malonyl-[acyl-carrier protein] <=> 3-Oxohexanoyl-[acp] + CO2 + Acyl-carrier protein (R04952, EC 2.3.1.179, 2.3.1.41). Catalysed by 3-oxoacyl-[acyl-carrier-protein] synthase I: fabFn; 3-oxoacyl-[acyl-carrier-protein] synthase II: fabB_2, fabF, fabB_1.
Step 6: 3-Oxohexanoyl-[acp] <=> (3R)-3-Hydroxyhexanoyl-[acyl-carrier protein]. (3R)-3-Hydroxyhexanoyl-[acyl-carrier protein] + NADP+ <=> 3-Oxohexanoyl-[acp] + NADPH + H+ (R04953, EC 1.1.1.100). Catalysed by 3-oxoacyl-[acyl-carrier protein] reductase: fabG_8, fabG_1.
Step 7: (3R)-3-Hydroxyhexanoyl-[acyl-carrier protein] <=> trans-Hex-2-enoyl-[acp]. (3R)-3-Hydroxyhexanoyl-[acyl-carrier protein] <=> trans-Hex-2-enoyl-[acp] + H2O (R04954, EC 4.2.1.59). Catalysed by 3-hydroxyacyl-[acyl-carrier-protein] dehydratase: fabZ.
Step 8: trans-Hex-2-enoyl-[acp] <=> Hexanoyl-[acp]. Hexanoyl-[acp] + NAD+ <=> trans-Hex-2-enoyl-[acp] + NADH + H+ (R04955, EC 1.3.1.9). Catalysed by enoyl-[acyl-carrier protein] reductase I: fabI_1, fabI_2. Alternatively: Hexanoyl-[acp] + NADP+ <=> trans-Hex-2-enoyl-[acp] + NADPH + H+ (R04956, EC 1.3.1.10, 1.3.1.104). Catalysed by enoyl-[acyl-carrier protein] reductase I: fabI_1, fabI_2; enoyl-[acyl-carrier protein] reductase III: fabL.
Step 9: Hexanoyl-[acp] + Malonyl-[acyl-carrier protein] => 3-Oxooctanoyl-[acp]. Hexanoyl-[acp] + Malonyl-[acyl-carrier protein] <=> 3-Oxooctanoyl-[acp] + CO2 + Acyl-carrier protein (R04957, EC 2.3.1.179, 2.3.1.41). Catalysed by 3-oxoacyl-[acyl-carrier-protein] synthase I: fabFn; 3-oxoacyl-[acyl-carrier-protein] synthase II: fabB_2, fabF, fabB_1.
Step 10: 3-Oxooctanoyl-[acp] <=> (3R)-3-Hydroxyoctanoyl-[acyl-carrier protein]. (3R)-3-Hydroxyoctanoyl-[acyl-carrier protein] + NADP+ <=> 3-Oxooctanoyl-[acp] + NADPH + H+ (R04536, EC 1.1.1.100). Catalysed by 3-oxoacyl-[acyl-carrier protein] reductase: fabG_8, fabG_1.
Step 11: (3R)-3-Hydroxyoctanoyl-[acyl-carrier protein] <=> trans-Oct-2-enoyl-[acp]. (3R)-3-Hydroxyoctanoyl-[acyl-carrier protein] <=> trans-Oct-2-enoyl-[acp] + H2O (R04537, EC 4.2.1.59). Catalysed by 3-hydroxyacyl-[acyl-carrier-protein] dehydratase: fabZ.
Step 12: trans-Oct-2-enoyl-[acp] <=> Octanoyl-[acp]. Octanoyl-[acp] + NAD+ <=> trans-Oct-2-enoyl-[acp] + NADH + H+ (R04958, EC 1.3.1.9). Catalysed by enoyl-[acyl-carrier protein] reductase I: fabI_1, fabI_2. Alternatively: Octanoyl-[acp] + NADP+ <=> trans-Oct-2-enoyl-[acp] + NADPH + H+ (R04959, EC 1.3.1.10, 1.3.1.104). Catalysed by enoyl-[acyl-carrier protein] reductase I: fabI_1, fabI_2; enoyl-[acyl-carrier protein] reductase III: fabL.
Step 13: Octanoyl-[acp] + Malonyl-[acyl-carrier protein] => 3-Oxodecanoyl-[acp]. Octanoyl-[acp] + Malonyl-[acyl-carrier protein] <=> 3-Oxodecanoyl-[acp] + CO2 + Acyl-carrier protein (R04960, EC 2.3.1.179, 2.3.1.41). Catalysed by 3-oxoacyl-[acyl-carrier-protein] synthase I: fabFn; 3-oxoacyl-[acyl-carrier-protein] synthase II: fabB_2, fabF, fabB_1.
Step 14: 3-Oxodecanoyl-[acp] <=> (3R)-3-Hydroxydecanoyl-[acyl-carrier protein]. (3R)-3-Hydroxydecanoyl-[acyl-carrier protein] + NADP+ <=> 3-Oxodecanoyl-[acp] + NADPH (R04534, EC 1.1.1.100). Catalysed by 3-oxoacyl-[acyl-carrier protein] reductase: fabG_8, fabG_1.
Step 15: (3R)-3-Hydroxydecanoyl-[acyl-carrier protein] <=> trans-Dec-2-enoyl-[acp]. (3R)-3-Hydroxydecanoyl-[acyl-carrier protein] <=> trans-Dec-2-enoyl-[acp] + H2O (R04535, EC 4.2.1.59). Catalysed by 3-hydroxyacyl-[acyl-carrier-protein] dehydratase: fabZ.
Step 16: trans-Dec-2-enoyl-[acp] <=> Decanoyl-[acp]. Decanoyl-[acp] + NAD+ <=> trans-Dec-2-enoyl-[acp] + NADH + H+ (R04961, EC 1.3.1.9). Catalysed by enoyl-[acyl-carrier protein] reductase I: fabI_1, fabI_2. Alternatively: Decanoyl-[acp] + NADP+ <=> trans-Dec-2-enoyl-[acp] + NADPH + H+ (R04962, EC 1.3.1.10, 1.3.1.104). Catalysed by enoyl-[acyl-carrier protein] reductase I: fabI_1, fabI_2; enoyl-[acyl-carrier protein] reductase III: fabL.
Step 17: Decanoyl-[acp] + Malonyl-[acyl-carrier protein] => 3-Oxododecanoyl-[acp]. Decanoyl-[acp] + Malonyl-[acyl-carrier protein] <=> 3-Oxododecanoyl-[acp] + CO2 + Acyl-carrier protein (R04963, EC 2.3.1.179, 2.3.1.41). Catalysed by 3-oxoacyl-[acyl-carrier-protein] synthase I: fabFn; 3-oxoacyl-[acyl-carrier-protein] synthase II: fabB_2, fabF, fabB_1.
Step 18: 3-Oxododecanoyl-[acp] <=> (3R)-3-Hydroxydodecanoyl-[acyl-carrier protein]. (3R)-3-Hydroxydodecanoyl-[acyl-carrier protein] + NADP+ <=> 3-Oxododecanoyl-[acp] + NADPH + H+ (R04964, EC 1.1.1.100). Catalysed by 3-oxoacyl-[acyl-carrier protein] reductase: fabG_8, fabG_1.
Step 19: (3R)-3-Hydroxydodecanoyl-[acyl-carrier protein] <=> trans-Dodec-2-enoyl-[acp]. (3R)-3-Hydroxydodecanoyl-[acyl-carrier protein] <=> trans-Dodec-2-enoyl-[acp] + H2O (R04965, EC 4.2.1.59). Catalysed by 3-hydroxyacyl-[acyl-carrier-protein] dehydratase: fabZ.
Step 20: trans-Dodec-2-enoyl-[acp] <=> Dodecanoyl-[acyl-carrier protein]. Dodecanoyl-[acyl-carrier protein] + NAD+ <=> trans-Dodec-2-enoyl-[acp] + NADH + H+ (R04724, EC 1.3.1.9). Catalysed by enoyl-[acyl-carrier protein] reductase I: fabI_1, fabI_2. Alternatively: Dodecanoyl-[acyl-carrier protein] + NADP+ <=> trans-Dodec-2-enoyl-[acp] + NADPH + H+ (R04725, EC 1.3.1.10, 1.3.1.104). Catalysed by enoyl-[acyl-carrier protein] reductase I: fabI_1, fabI_2; enoyl-[acyl-carrier protein] reductase III: fabL.
Step 21: Dodecanoyl-[acyl-carrier protein] + Malonyl-[acyl-carrier protein] => 3-Oxotetradecanoyl-[acp]. Dodecanoyl-[acyl-carrier protein] + Malonyl-[acyl-carrier protein] <=> 3-Oxotetradecanoyl-[acp] + CO2 + Acyl-carrier protein (R04726, EC 2.3.1.179, 2.3.1.41). Catalysed by 3-oxoacyl-[acyl-carrier-protein] synthase I: fabFn; 3-oxoacyl-[acyl-carrier-protein] synthase II: fabB_2, fabF, fabB_1.
Step 22: 3-Oxotetradecanoyl-[acp] <=> (3R)-3-Hydroxytetradecanoyl-[acyl-carrier protein]. (3R)-3-Hydroxytetradecanoyl-[acyl-carrier protein] + NADP+ <=> 3-Oxotetradecanoyl-[acp] + NADPH + H+ (R04566, EC 1.1.1.100). Catalysed by 3-oxoacyl-[acyl-carrier protein] reductase: fabG_8, fabG_1.
Step 23: (3R)-3-Hydroxytetradecanoyl-[acyl-carrier protein] <=> trans-Tetradec-2-enoyl-[acp]. (3R)-3-Hydroxytetradecanoyl-[acyl-carrier protein] <=> trans-Tetradec-2-enoyl-[acp] + H2O (R04568, EC 4.2.1.59). Catalysed by 3-hydroxyacyl-[acyl-carrier-protein] dehydratase: fabZ.
Step 24: trans-Tetradec-2-enoyl-[acp] <=> Tetradecanoyl-[acp]. Tetradecanoyl-[acp] + NAD+ <=> trans-Tetradec-2-enoyl-[acp] + NADH + H+ (R04966, EC 1.3.1.9). Catalysed by enoyl-[acyl-carrier protein] reductase I: fabI_1, fabI_2. Alternatively: Tetradecanoyl-[acp] + NADP+ <=> trans-Tetradec-2-enoyl-[acp] + NADPH + H+ (R04967, EC 1.3.1.10, 1.3.1.104). Catalysed by enoyl-[acyl-carrier protein] reductase I: fabI_1, fabI_2; enoyl-[acyl-carrier protein] reductase III: fabL.
Step 25: Tetradecanoyl-[acp] + Malonyl-[acyl-carrier protein] => 3-Oxohexadecanoyl-[acp]. Tetradecanoyl-[acp] + Malonyl-[acyl-carrier protein] <=> 3-Oxohexadecanoyl-[acp] + CO2 + Acyl-carrier protein (R04968, EC 2.3.1.179, 2.3.1.41). Catalysed by 3-oxoacyl-[acyl-carrier-protein] synthase I: fabFn; 3-oxoacyl-[acyl-carrier-protein] synthase II: fabB_2, fabF, fabB_1.
Step 26: 3-Oxohexadecanoyl-[acp] <=> (3R)-3-Hydroxypalmitoyl-[acyl-carrier protein]. (3R)-3-Hydroxypalmitoyl-[acyl-carrier protein] + NADP+ <=> 3-Oxohexadecanoyl-[acp] + NADPH + H+ (R04543, EC 1.1.1.100). Catalysed by 3-oxoacyl-[acyl-carrier protein] reductase: fabG_8, fabG_1.
Step 27: (3R)-3-Hydroxypalmitoyl-[acyl-carrier protein] <=> trans-Hexadec-2-enoyl-[acp]. (3R)-3-Hydroxypalmitoyl-[acyl-carrier protein] <=> trans-Hexadec-2-enoyl-[acp] + H2O (R04544, EC 4.2.1.59). Catalysed by 3-hydroxyacyl-[acyl-carrier-protein] dehydratase: fabZ.
Step 28: trans-Hexadec-2-enoyl-[acp] <=> Hexadecanoyl-[acp]. Hexadecanoyl-[acp] + NAD+ <=> trans-Hexadec-2-enoyl-[acp] + NADH + H+ (R04969, EC 1.3.1.9). Catalysed by enoyl-[acyl-carrier protein] reductase I: fabI_1, fabI_2. Alternatively: Hexadecanoyl-[acp] + NADP+ <=> trans-Hexadec-2-enoyl-[acp] + NADPH + H+ (R04970, EC 1.3.1.10, 1.3.1.104). Catalysed by enoyl-[acyl-carrier protein] reductase I: fabI_1, fabI_2; enoyl-[acyl-carrier protein] reductase III: fabL.

## Fatty acid biosynthesis, initiation (module M00082, complete in this genome)
Step 1: Acetyl-CoA <=> Malonyl-CoA. ATP + Acetyl-CoA + HCO3- <=> ADP + Orthophosphate + Malonyl-CoA (R00742, EC 6.4.1.2). Catalysed by acetyl-CoA carboxylase, biotin carboxylase subunit: accC_2 (NCTC12082_02644); acetyl-CoA carboxylase carboxyl transferase subunit alpha: accA (NCTC12082_00785); acetyl-CoA carboxylase carboxyl transferase subunit beta: accD (NCTC12082_00578); acetyl-CoA carboxylase biotin carboxyl carrier protein: accB (NCTC12082_02645).
Step 2: Malonyl-CoA => Malonyl-[acyl-carrier protein]. Malonyl-CoA + Acyl-carrier protein <=> CoA + Malonyl-[acyl-carrier protein] (R01626, EC 2.3.1.39). Catalysed by [acyl-carrier-protein] S-malonyltransferase: fabD (NCTC12082_00472).
Step 3: From the substrate of step 1: Acetyl-CoA => Acetyl-[acyl-carrier protein]. Reaction R01624. No gene is listed for this step.
Step 4: Acetyl-[acyl-carrier protein] + Malonyl-[acyl-carrier protein] => Acetoacetyl-[acp]. Reaction R04355 (fabFn, fabB_2, fabF, fabB_1), as in step 1 of module M00083.
- Alternative to steps 3-4: Acetyl-CoA + Malonyl-[acyl-carrier protein] => Acetoacetyl-[acp]. Acetyl-CoA + Malonyl-[acyl-carrier protein] <=> Acetoacetyl-[acp] + CoA + CO2 (R10707, EC 2.3.1.180). Catalysed by 3-oxoacyl-[acyl-carrier-protein] synthase III: NCTC12082_01938, fabH_2 (NCTC12082_01939), fabH_3 (NCTC12082_02997), fabH_1 (NCTC12082_00471).

## Further reactions
- Hexadecanoic acid => Palmitoyl-CoA. ATP + Hexadecanoic acid + CoA <=> AMP + Palmitoyl-CoA + Diphosphate (R01280, EC 6.2.1.3). Catalysed by long-chain-fatty-acid---CoA ligase: fadD (NCTC12082_00803).
- Acyl-[acyl-carrier protein] + Malonyl-[acyl-carrier protein] => 3-Oxoacyl-[acyl-carrier protein]. Acyl-[acyl-carrier protein] + Malonyl-[acyl-carrier protein] <=> 3-Oxoacyl-[acyl-carrier protein] + CO2 + Acyl-carrier protein (R02768, EC 2.3.1.179, 2.3.1.41). Catalysed by 3-oxoacyl-[acyl-carrier-protein] synthase I: fabFn; 3-oxoacyl-[acyl-carrier-protein] synthase II: fabB_2, fabF, fabB_1.
- 3-Oxoacyl-[acyl-carrier protein] <=> (3R)-3-Hydroxyacyl-[acyl-carrier protein]. (3R)-3-Hydroxyacyl-[acyl-carrier protein] + NADP+ <=> 3-Oxoacyl-[acyl-carrier protein] + NADPH + H+ (R02767, EC 1.1.1.100). Catalysed by 3-oxoacyl-[acyl-carrier protein] reductase: fabG_8, fabG_1.
- (3R)-3-Hydroxyacyl-[acyl-carrier protein] <=> trans-2,3-Dehydroacyl-[acyl-carrier protein]. (3R)-3-Hydroxyacyl-[acyl-carrier protein] <=> trans-2,3-Dehydroacyl-[acyl-carrier protein] + H2O (R10208, EC 4.2.1.59). Catalysed by 3-hydroxyacyl-[acyl-carrier-protein] dehydratase: fabZ.
- trans-2,3-Dehydroacyl-[acyl-carrier protein] <=> Acyl-[acyl-carrier protein]. Acyl-[acyl-carrier protein] + NAD+ <=> trans-2,3-Dehydroacyl-[acyl-carrier protein] + NADH + H+ (R01403, EC 1.3.1.9). Catalysed by enoyl-[acyl-carrier protein] reductase I: fabI_1, fabI_2.
- trans-2,3-Dehydroacyl-[acyl-carrier protein] <=> Acyl-[acyl-carrier protein]. Acyl-[acyl-carrier protein] + NADP+ <=> trans-2,3-Dehydroacyl-[acyl-carrier protein] + NADPH + H+ (R01404, EC 1.3.1.10, 1.3.1.104). Catalysed by enoyl-[acyl-carrier protein] reductase I: fabI_1, fabI_2; enoyl-[acyl-carrier protein] reductase III: fabL.
- Hexadecanoyl-[acp] + Malonyl-[acyl-carrier protein] => 3-Oxostearoyl-[acp]. Hexadecanoyl-[acp] + Malonyl-[acyl-carrier protein] <=> 3-Oxostearoyl-[acp] + Acyl-carrier protein + CO2 (R07762, EC 2.3.1.179, 2.3.1.41). Catalysed by 3-oxoacyl-[acyl-carrier-protein] synthase I: fabFn; 3-oxoacyl-[acyl-carrier-protein] synthase II: fabB_2, fabF, fabB_1.
- 3-Oxostearoyl-[acp] <=> (3R)-3-Hydroxyoctadecanoyl-[acyl-carrier protein]. 3-Oxostearoyl-[acp] + NADPH + H+ <=> (3R)-3-Hydroxyoctadecanoyl-[acyl-carrier protein] + NADP+ (R07763, EC 1.1.1.100). Catalysed by 3-oxoacyl-[acyl-carrier protein] reductase: fabG_8, fabG_1.
- (3R)-3-Hydroxyoctadecanoyl-[acyl-carrier protein] <=> (2E)-Octadecenoyl-[acp]. (3R)-3-Hydroxyoctadecanoyl-[acyl-carrier protein] <=> (2E)-Octadecenoyl-[acp] + H2O (R07764, EC 2.3.1.-, 4.2.1.-). Catalysed by 3-hydroxyacyl-[acyl-carrier-protein] dehydratase: fabZ.
- (2E)-Octadecenoyl-[acp] <=> Octadecanoyl-[acyl-carrier protein]. (2E)-Octadecenoyl-[acp] + NADH + H+ <=> Octadecanoyl-[acyl-carrier protein] + NAD+ (R07765, EC 1.3.1.9). Catalysed by enoyl-[acyl-carrier protein] reductase I: fabI_1, fabI_2.
- Long-chain fatty acid => Long-chain acyl-CoA. ATP + Long-chain fatty acid + CoA <=> AMP + Diphosphate + Long-chain acyl-CoA (R00390, EC 6.2.1.3). Catalysed by long-chain-fatty-acid---CoA ligase: fadD.

## Other genes on the map
- NCTC12082_02996: Phosphopantetheine attachment site [K02078]
- acp (NCTC12082_00474): acyl carrier protein [K02078]

## Modules complete in this genome
- beta-Oxidation, acyl-CoA synthesis (M00086)
- Fatty acid biosynthesis, initiation (M00082)
- Fatty acid biosynthesis, elongation (M00083)
